# Fbxo34
Organism: Mus musculus (translated from human by orthology)
Evidence: text mining, prediction, high-throughput screens or automatic expansion of pathway diagrams; not curated as such by hand
Identifier: Q80XI1
Protein name: F-box only protein 34

Text-mined or predicted regulation:
1. Transcription factors without a cited paper, each regulates transcription of Fbxo34: Cebpa, Esr1, Ets1, Fos, Foxa1, Gata2, Gata3, Runx1, Sox2, Stat1, Tfap2c [PAZAR, DoRothEA confidence D]; Ctcf [ENCODE-proximal, HOCOMOCO, JASPAR, PAZAR, DoRothEA confidence C]; E2f4 [HOCOMOCO, JASPAR, PAZAR, DoRothEA confidence C]; Egr1 [HOCOMOCO, PAZAR, DoRothEA confidence C]; Elf5 [ReMap, DoRothEA confidence D]; Spi1 [ENCODE-proximal, HOCOMOCO, PAZAR, DoRothEA confidence C]